Butanoate metabolism in Paracidovorax cattleyae

Class: Lipid metabolism. Proteins placed by automatic annotation (unreviewed entries).

Member: hydroxybutyrate-dimer hydrolase (EC 3.1.1.22). Genes: SAMN04489708_107156 (A0A1H0Q3Z0)
  (3R)-hydroxybutanoate dimer + H2O = 2 (R)-3-hydroxybutanoate + H(+) [RHEA:10172]
